Organism: Arabidopsis thaliana
Source: MapMan bin assignment (MapMan store resource 532)

Component Clp1 (2):
CLPS3, CLPS5

Component Pcf11 (4):
AT1G66500, AT2G36480, AT5G43620, PCFS4

MapMan bin: RNA processing > RNA modification > mRNA polyadenylation > Cleavage Factor II (CF-IIm) complex
Identifier: 16.2.2.5
Parent bin: RNA processing > RNA modification > mRNA polyadenylation
Child terms with annotated genes: RNA processing > RNA modification > mRNA polyadenylation > Cleavage Factor II (CF-IIm) complex > component Clp1 (2); RNA processing > RNA modification > mRNA polyadenylation > Cleavage Factor II (CF-IIm) complex > component Pcf11 (4)
